LPS lipid A biosynthesis in Lutimaribacter saemankumensis

Class: Bacterial outer membrane biogenesis. Proteins placed by automatic annotation (unreviewed entries).

Member: glucosamine-1-phosphate N-acetyltransferase (EC 2.3.1.157); UDP-N-acetylglucosamine diphosphorylase (EC 2.7.7.23). Genes: glmU (SAMN05421850_101788, A0A1G8I6C7)
  alpha-D-glucosamine 1-phosphate + acetyl-CoA = N-acetyl-alpha-D-glucosamine 1-phosphate + CoA + H(+) [RHEA:13725]
  N-acetyl-alpha-D-glucosamine 1-phosphate + UTP + H(+) = UDP-N-acetyl-alpha-D-glucosamine + diphosphate [RHEA:13509]
Member: UDP-3-O-(3-hydroxymyristoyl)glucosamine N-acyltransferase (EC 2.3.1.191). Genes: lpxD (SAMN05421850_101159, A0A1G8GNA2)
  a UDP-3-O-[(3R)-3-hydroxyacyl]-alpha-D-glucosamine + a (3R)-hydroxyacyl-[ACP] = a UDP-2-N,3-O-bis[(3R)-3-hydroxyacyl]-alpha-D-glucosamine + holo-[ACP] + H(+) [RHEA:53836]
